Organism: Izhakiella australiensis. Proteins placed by automatic annotation (unreviewed entries).

Member: enoyl-[acyl-carrier-protein] reductase (NADH) (EC 1.3.1.9). Genes: BTJ39_04265 (A0A1S8YQ52)
  a 2,3-saturated acyl-[ACP] + NAD(+) = a (2E)-enoyl-[ACP] + NADH + H(+) [RHEA:10240]
Member: beta-ketoacyl-[acyl-carrier-protein] synthase III (EC 2.3.1.180). Genes: fabH (BTJ39_06235, A0A1S8YNR0)
  malonyl-[ACP] + acetyl-CoA + H(+) = 3-oxobutanoyl-[ACP] + CO2 + CoA [RHEA:12080]
Member: 3-hydroxyacyl-[acyl-carrier-protein] dehydratase (EC 4.2.1.59); trans-2-decenoyl-[acyl-carrier-protein] isomerase (EC 5.3.3.14). Genes: fabA (BTJ39_07080, A0A1S8YPT2)
  a (3R)-hydroxyacyl-[ACP] = a (2E)-enoyl-[ACP] + H2O [RHEA:13097]
  (3R)-hydroxydecanoyl-[ACP] = (2E)-decenoyl-[ACP] + H2O [RHEA:41860]
  (2E)-decenoyl-[ACP] = (3Z)-decenoyl-[ACP] [RHEA:23568]
Member: 3-oxoacyl-[acyl-carrier-protein] reductase (EC 1.1.1.100). Genes: fabG (BTJ39_06225, A0A1S8YP64)
  a (3R)-hydroxyacyl-[ACP] + NADP(+) = a 3-oxoacyl-[ACP] + NADPH + H(+) [RHEA:17397]
Member: beta-ketoacyl-[acyl-carrier-protein] synthase I (EC 2.3.1.41). Genes: BTJ39_15835 (A0A1S8YJT3)
  a fatty acyl-[ACP] + malonyl-[ACP] + H(+) = a 3-oxoacyl-[ACP] + holo-[ACP] + CO2 [RHEA:22836]
  (3Z)-decenoyl-[ACP] + malonyl-[ACP] + H(+) = 3-oxo-(5Z)-dodecenoyl-[ACP] + holo-[ACP] + CO2 [RHEA:54940]
Member: beta-ketoacyl-[acyl-carrier-protein] synthase I (EC 2.3.1.41); beta-ketoacyl-[acyl-carrier-protein] synthase II (EC 2.3.1.179). Genes: BTJ39_06215 (A0A1S8YPH7)
  a fatty acyl-[ACP] + malonyl-[ACP] + H(+) = a 3-oxoacyl-[ACP] + holo-[ACP] + CO2 [RHEA:22836]
  (9Z)-hexadecenoyl-[ACP] + malonyl-[ACP] + H(+) = 3-oxo-(11Z)-octadecenoyl-[ACP] + holo-[ACP] + CO2 [RHEA:55040]
Member: [acyl-carrier-protein] S-malonyltransferase (EC 2.3.1.39). Genes: BTJ39_06230 (A0A1S8YNE0)
  holo-[ACP] + malonyl-CoA = malonyl-[ACP] + CoA [RHEA:41792]
Other members. Genes: BTJ39_23260 (A0A1S8Y6L2), BTJ39_15080 (A0A1S8YJW5), acpP (BTJ39_06220, A0A1S8YPD4), BTJ39_06545 (A0A1S8YPN2), BTJ39_06530 (A0A1S8YPZ2)

Pathway: fatty acid biosynthesis (lipid metabolism) in Izhakiella australiensis.
